Valine, leucine and isoleucine biosynthesis - Enterobacter bugandensis
KEGG pathway ebg00290
Organism: Enterobacter bugandensis (Prokaryotes > Bacteria > Enterobacteria > Enterobacter)
Projected from a reference pathway through KEGG orthologs, so not all of it need apply to this organism.
Class: Metabolism > Amino acid metabolism

[Valine/isoleucine biosynthesis, pyruvate => valine / 2-oxobutanoate => isoleucine (module M00019, complete in this genome)]
(1) Pyruvate => (S)-2-Acetolactate. (S)-2-Acetolactate + CO2 <=> 2 Pyruvate (R00226, EC 2.2.1.6). Catalysed by acetolactate synthase I/II/III large subunit: alsS (FAI37_00890), ilvI (FAI37_03035), ilvB (FAI37_06490), FAI37_07495, FAI37_10715; acetolactate synthase I/III small subunit: ilvN (FAI37_03030), ilvN (FAI37_06485); acetolactate synthase II small subunit: ilvM (FAI37_07500).
(2) (S)-2-Acetolactate <=> 3-Hydroxy-3-methyl-2-oxobutanoic acid (R05071, EC 1.1.1.86). Catalysed by ketol-acid reductoisomerase: ilvC (FAI37_07525).
(3) 3-Hydroxy-3-methyl-2-oxobutanoic acid <=> (R)-2,3-Dihydroxy-3-methylbutanoate. (R)-2,3-Dihydroxy-3-methylbutanoate + NADP+ <=> 3-Hydroxy-3-methyl-2-oxobutanoic acid + NADPH + H+ (R04440, EC 1.1.1.86). Catalysed by ketol-acid reductoisomerase: ilvC.
* Alternative to steps 2-3: (S)-2-Acetolactate => (R)-2,3-Dihydroxy-3-methylbutanoate. (R)-2,3-Dihydroxy-3-methylbutanoate + NADP+ <=> (S)-2-Acetolactate + NADPH + H+ (R04439, EC 1.1.1.86). Catalysed by ketol-acid reductoisomerase: ilvC.
(4) (R)-2,3-Dihydroxy-3-methylbutanoate => 3-Methyl-2-oxobutanoic acid. (R)-2,3-Dihydroxy-3-methylbutanoate <=> 3-Methyl-2-oxobutanoic acid + H2O (R04441, EC 4.2.1.9). Catalysed by dihydroxy-acid dehydratase: ilvD (FAI37_07510).
(5) 3-Methyl-2-oxobutanoic acid => L-Valine. L-Valine + 2-Oxoglutarate <=> 3-Methyl-2-oxobutanoic acid + L-Glutamate (R01214, EC 2.6.1.42). Catalysed by branched-chain amino acid aminotransferase: ilvE (FAI37_07505).
(6) New starting compound: 2-Oxobutanoate => (S)-2-Aceto-2-hydroxybutanoate. Pyruvate + 2-Oxobutanoate <=> (S)-2-Aceto-2-hydroxybutanoate + CO2 (R08648, EC 2.2.1.6). Catalysed by acetolactate synthase I/II/III large subunit: alsS, ilvI, ilvB, FAI37_07495, FAI37_10715; acetolactate synthase I/III small subunit: ilvN; acetolactate synthase II small subunit: ilvM.
(7) (S)-2-Aceto-2-hydroxybutanoate <=> (R)-3-Hydroxy-3-methyl-2-oxopentanoate (R05069, EC 1.1.1.86). Catalysed by ketol-acid reductoisomerase: ilvC.
(8) (R)-3-Hydroxy-3-methyl-2-oxopentanoate <=> (R)-2,3-Dihydroxy-3-methylpentanoate. (R)-2,3-Dihydroxy-3-methylpentanoate + NADP+ <=> (R)-3-Hydroxy-3-methyl-2-oxopentanoate + NADPH + H+ (R05068, EC 1.1.1.86). Catalysed by ketol-acid reductoisomerase: ilvC.
(9) (R)-2,3-Dihydroxy-3-methylpentanoate => (S)-3-Methyl-2-oxopentanoic acid. (R)-2,3-Dihydroxy-3-methylpentanoate <=> (S)-3-Methyl-2-oxopentanoic acid + H2O (R05070, EC 4.2.1.9). Catalysed by dihydroxy-acid dehydratase: ilvD.
(10) (S)-3-Methyl-2-oxopentanoic acid => L-Isoleucine. L-Isoleucine + 2-Oxoglutarate <=> (S)-3-Methyl-2-oxopentanoic acid + L-Glutamate (R02199, EC 2.6.1.42). Catalysed by branched-chain amino acid aminotransferase: ilvE.

[Leucine biosynthesis, 2-oxoisovalerate => 2-oxoisocaproate (module M00432, complete in this genome)]
(1) 3-Methyl-2-oxobutanoic acid + Acetyl-CoA => alpha-Isopropylmalate. alpha-Isopropylmalate + CoA <=> Acetyl-CoA + 3-Methyl-2-oxobutanoic acid + H2O (R01213, EC 2.3.3.13). Catalysed by 2-isopropylmalate synthase: leuA (FAI37_03050), leuA (FAI37_11725).
(2) alpha-Isopropylmalate <=> (2R,3S)-3-Isopropylmalate. alpha-Isopropylmalate <=> 2-Isopropylmaleate + H2O (R03968, EC 4.2.1.33). Catalysed by 3-isopropylmalate/(R)-2-methylmalate dehydratase large subunit: leuC (FAI37_03060); 3-isopropylmalate/(R)-2-methylmalate dehydratase small subunit: leuD (FAI37_03065). Then: (2R,3S)-3-Isopropylmalate <=> 2-Isopropylmaleate + H2O (R04001, EC 4.2.1.33). Catalysed by 3-isopropylmalate/(R)-2-methylmalate dehydratase large subunit: leuC; 3-isopropylmalate/(R)-2-methylmalate dehydratase small subunit: leuD.
(3) (2R,3S)-3-Isopropylmalate => 4-Methyl-2-oxopentanoate. (2R,3S)-3-Isopropylmalate + NAD+ <=> (2S)-2-Isopropyl-3-oxosuccinate + NADH + H+ (R04426, EC 1.1.1.85). Catalysed by 3-isopropylmalate dehydrogenase: leuB (FAI37_03055). Then: 4-Methyl-2-oxopentanoate + CO2 <=> (2S)-2-Isopropyl-3-oxosuccinate (R01652). Non-enzymatic.

[Isoleucine biosynthesis, pyruvate => 2-oxobutanoate (module M00535, partly present)]
(1) Pyruvate => (R)-2-Methylmalate. Reaction R07399. No gene is listed for this step.
(2) (R)-2-Methylmalate => 2-Methylmaleate. (R)-2-Methylmalate <=> 2-Methylmaleate + H2O (R03896, EC 4.2.1.35). Catalysed by 3-isopropylmalate/(R)-2-methylmalate dehydratase large subunit: leuC; 3-isopropylmalate/(R)-2-methylmalate dehydratase small subunit: leuD.
(3) 2-Methylmaleate => D-erythro-3-Methylmalate. 2-Methylmaleate + H2O <=> D-erythro-3-Methylmalate (R03898, EC 4.2.1.35). Catalysed by 3-isopropylmalate/(R)-2-methylmalate dehydratase large subunit: leuC; 3-isopropylmalate/(R)-2-methylmalate dehydratase small subunit: leuD.
(4) D-erythro-3-Methylmalate => 2-Oxobutanoate. 2-Oxobutanoate + CO2 + NADH + H+ <=> D-erythro-3-Methylmalate + NAD+ (R00994, EC 1.1.1.85). Catalysed by 3-isopropylmalate dehydrogenase: leuB.

[Further reactions]
* L-Threonine => 2-Oxobutanoate. L-Threonine <=> 2-Oxobutanoate + Ammonia (R00996, EC 4.3.1.19). Catalysed by threonine dehydratase: ilvA (FAI37_07515), tdcB (FAI37_09650).
* 3-Methyl-2-oxobutanoic acid <=> L-Valine. L-Valine + Pyruvate <=> 3-Methyl-2-oxobutanoic acid + L-Alanine (R01215, EC 2.6.1.66). Catalysed by valine--pyruvate aminotransferase: avtA (FAI37_05795); alanine-synthesizing transaminase: FAI37_13610.
* L-Leucine <=> 4-Methyl-2-oxopentanoate. L-Leucine + 2-Oxoglutarate <=> 4-Methyl-2-oxopentanoate + L-Glutamate (R01090, EC 2.6.1.42). Catalysed by branched-chain amino acid aminotransferase: ilvE.

[Modules complete in this genome]
* Valine/isoleucine biosynthesis, pyruvate => valine / 2-oxobutanoate => isoleucine (M00019)
* Isoleucine biosynthesis, threonine => 2-oxobutanoate => isoleucine (M00570)
* Leucine biosynthesis, 2-oxoisovalerate => 2-oxoisocaproate (M00432)
